Organism: Daucus carota
Source: MapMan bin assignment (PLAZA 5.0)

Genes assigned to this bin (1):
- DCAR_025856

MapMan bin: Amino acid metabolism > biosynthesis > aspartate family > aspartate-derived amino acids > methionine > transsulfuration pathway > cystathionine gamma-synthase
Identifier: 4.1.2.2.6.1.1
Parent bin: Amino acid metabolism > biosynthesis > aspartate family > aspartate-derived amino acids > methionine > transsulfuration pathway
